# Secondary metabolism > terpenoids > carotenoid biosynthesis > apocarotenoids > zaxinone synthase (ZAS)

Organism: Fragaria vesca
Source: MapMan bin assignment (PLAZA 5.0)

Genes assigned to this bin (3):
- FvH4_2g35670
- FvH4_2g35680
- FvH4_5g00520

Identifier: 9.1.6.3.3
Parent bin: Secondary metabolism > terpenoids > carotenoid biosynthesis > apocarotenoids
